A KEGG organism pathway
Organism: Vibrio scophthalmi (Prokaryotes > Bacteria > other Gammaproteobacteria > Vibrio)
Projected from a reference pathway through KEGG orthologs, so not all of it need apply to this organism.

Reaction sequence 1 (genes listed for only part of it)
1. D-Fructose 6-phosphate <=> D-Mannose 6-phosphate. D-Mannose 6-phosphate <=> D-Fructose 6-phosphate (R00772, EC 5.3.1.8). Catalysed by mannose-6-phosphate isomerase: manA (VSVS12_03337), VSVS12_04136.
2. D-Mannose 6-phosphate <=> D-Mannose 1-phosphate (R01818, EC 5.4.2.8). Catalysed by phosphomannomutase: VSVS12_04231.
3. D-Mannose 1-phosphate => GDP-mannose. Reaction R00885. No gene is listed for this step.

Further reactions
- D-Fructose => D-Fructose 6-phosphate. ATP + D-Fructose <=> ADP + D-Fructose 6-phosphate (R00760, EC 2.7.1.4). Catalysed by fructokinase: scrK (VSVS12_04100).
- D-Fructose 6-phosphate => D-Fructose 1,6-bisphosphate. ATP + D-Fructose 6-phosphate <=> ADP + D-Fructose 1,6-bisphosphate (R00756, EC 2.7.1.11). Catalysed by 6-phosphofructokinase 1: pfkA (VSVS12_02959).
- D-Fructose 1,6-bisphosphate => D-Fructose 6-phosphate. D-Fructose 1,6-bisphosphate + H2O <=> D-Fructose 6-phosphate + Orthophosphate (R00762, EC 3.1.3.11). Catalysed by fructose-1,6-bisphosphatase II: glpX (VSVS12_00364); fructose-1,6-bisphosphatase I: VSVS12_02862.
- D-Fructose 1,6-bisphosphate <=> D-Glyceraldehyde 3-phosphate. D-Fructose 1,6-bisphosphate <=> Glycerone phosphate + D-Glyceraldehyde 3-phosphate (R01068, EC 4.1.2.13). Catalysed by fructose-bisphosphate aldolase, class II: fbaA (VSVS12_02840).
- D-Glyceraldehyde 3-phosphate <=> Glycerone phosphate (R01015, EC 5.3.1.1). Catalysed by triosephosphate isomerase (TIM): tpiA (VSVS12_02951).
- D-Fructose 1-phosphate <=> Glycerone phosphate + D-Glyceraldehyde (R02568, EC 4.1.2.13). Catalysed by fructose-bisphosphate aldolase, class II: fbaA.
- D-Fructose 1-phosphate => D-Fructose 1,6-bisphosphate. ATP + D-Fructose 1-phosphate <=> ADP + D-Fructose 1,6-bisphosphate (R13203, EC 2.7.1.56). Catalysed by 1-phosphofructokinase: fruK (VSVS12_03858).
- D-Fructose => D-Fructose 1-phosphate. Protein N(pi)-phospho-L-histidine + D-Fructose <=> Protein histidine + D-Fructose 1-phosphate (R03232, EC 2.7.1.202). Catalysed by fructose PTS system EIIA component: VSVS12_04137; fructose PTS system EIIB component: VSVS12_04133; fructose PTS system EIIBC or EIIC component: fruA (VSVS12_03333), VSVS12_03857.
- Fructan => D-Fructose. Fructan(n+1) + H2O <=> D-Fructose + Fructan(n) (R00879, EC 3.2.1.80). Catalysed by fructan beta-fructosidase: VSVS12_04116.
- L-Fuculose 1-phosphate => (S)-Lactaldehyde + Glycerone phosphate. L-Fuculose 1-phosphate <=> Glycerone phosphate + (S)-Lactaldehyde (R02262, EC 4.1.2.17). Catalysed by L-fuculose-phosphate aldolase: fucA (VSVS12_03302).

This pathway is Fructose and mannose metabolism - Vibrio scophthalmi.
KEGG pathway vsc00051
Class: Metabolism > Carbohydrate metabolism
